Ribosome 50S subunit in Slackia heliotrinireducens DSM 20476

Genome GCF_000023885.1 (Actinomycetota); 32 of 33 orthologous groups present.

- RplA, Ribosomal protein L1 (COG0081): SHEL_RS04265 (WP_012798022.1, 236 aa)
- RplB, Ribosomal protein L2 (COG0090): SHEL_RS11505 (WP_012799453.1, 276 aa)
- RplC, Ribosomal protein L3 (COG0087): SHEL_RS07935 (WP_012798745.1, 206 aa)
- RplD, Ribosomal protein L4 (COG0088): SHEL_RS07930 (WP_012798744.1, 207 aa)
- RplE, Ribosomal protein L5 (COG0094): SHEL_RS11460 (WP_012799444.1, 181 aa)
- RplF, Ribosomal protein L6P/L9E (COG0097): SHEL_RS11445 (WP_012799441.1, 181 aa)
- RplI, Ribosomal protein L9 (COG0359): SHEL_RS13725 (WP_012799877.1, 181 aa)
- RplJ, Ribosomal protein L10 (COG0244): SHEL_RS04130 (WP_012798000.1, 173 aa)
- RplK, Ribosomal protein L11 (COG0080): SHEL_RS04260 (WP_012798021.1, 162 aa)
- RplL, Ribosomal protein L7/L12 (COG0222): SHEL_RS04135 (WP_012798001.1, 124 aa)
- RplM, Ribosomal protein L13 (COG0102): SHEL_RS10790 (WP_174259113.1, 146 aa)
- RplN, Ribosomal protein L14 (COG0093): SHEL_RS11470 (WP_012799446.1, 122 aa)
- RplO, Ribosomal protein L15 (COG0200): SHEL_RS11425 (WP_012799437.1, 149 aa)
- RplP, Ribosomal protein L16/L10AE (COG0197): SHEL_RS11485 (WP_012799449.1, 143 aa)
- RplQ, Ribosomal protein L17 (COG0203): SHEL_RS09655 (WP_012799086.1, 169 aa)
- RplR, Ribosomal protein L18 (COG0256): SHEL_RS11440 (WP_012799440.1, 122 aa)
- RplS, Ribosomal protein L19 (COG0335): SHEL_RS05080 (WP_012798176.1, 114 aa)
- RplT, Ribosomal protein L20 (COG0292): SHEL_RS07440 (WP_012798640.1, 117 aa)
- RplU, Ribosomal protein L21 (COG0261): SHEL_RS06375 (WP_012798429.1, 106 aa)
- RplV, Ribosomal protein L22 (COG0091): SHEL_RS11495 (WP_012799451.1, 113 aa)
- RplW, Ribosomal protein L23 (COG0089): SHEL_RS07925 (WP_012798743.1, 95 aa)
- RplX, Ribosomal protein L24 (COG0198): SHEL_RS11465 (WP_174259114.1, 103 aa)
- RpmA, Ribosomal protein L27 (COG0211): SHEL_RS06380 (WP_012798430.1, 95 aa)
- RpmB, Ribosomal protein L28 (COG0227): SHEL_RS04885 (WP_012798138.1, 62 aa)
- RpmC, Ribosomal protein L29 (COG0255): SHEL_RS11480 (WP_012799448.1, 69 aa)
- RpmD, Ribosomal protein L30/L7E (COG1841): SHEL_RS11430 (WP_012799438.1, 64 aa)
- RpmE, Ribosomal protein L31 (COG0254): SHEL_RS02280 (WP_012797632.1, 144 aa)
- RpmF, Ribosomal protein L32 (COG0333): SHEL_RS04925 (WP_012799938.1, 63 aa)
- RpmG, Ribosomal protein L33 (COG0267): SHEL_RS04240 (WP_012798018.1, 49 aa)
- RpmH, Ribosomal protein L34 (COG0230): SHEL_RS14040 (WP_012799935.1, 44 aa)
- RpmI, Ribosomal protein L35 (COG0291): SHEL_RS07445 (WP_012798641.1, 65 aa)
- RpmJ, Ribosomal protein L36 (COG0257): SHEL_RS09680 (WP_006363204.1, 37 aa)
Not found in this genome: RplY (COG1825)
